MapMan bin: Redox homeostasis > thiol-based redox regulation
Species: Coffea canephora
Database: MapMan bin assignment (PLAZA 5.0)
Identifier: 10.4
Parent bin: Redox homeostasis
Child terms with annotated genes: Redox homeostasis > thiol-based redox regulation > thioredoxin reductase activities (4); Redox homeostasis > thiol-based redox regulation > peroxiredoxin activities (5); Redox homeostasis > thiol-based redox regulation > thioredoxin activities (24); Redox homeostasis > thiol-based redox regulation > methionine sulfoxide reductase activities (9)

Redox homeostasis > thiol-based redox regulation > thioredoxin reductase activities (4):
- Cc02_g28180
- Cc07_g02630
- Cc07_g12230
- Cc06_g17670

Redox homeostasis > thiol-based redox regulation > peroxiredoxin activities (5):
- Cc06_g05140
- Cc06_g09990
- Cc03_g03290
- Cc06_g06390
- Cc06_g12610

Redox homeostasis > thiol-based redox regulation > thioredoxin activities (24):
Cc06_g15720, Cc06_g00280, Cc00_g16790, Cc10_g01200, Cc02_g11760, Cc00_g32010, Cc04_g16330, Cc11_g14760, Cc10_g01120, Cc11_g15190, Cc10_g02320, Cc09_g03800, Cc04_g02050, Cc10_g14920, Cc07_g02970, Cc11_g13630, Cc02_g11050, Cc08_g11260, Cc09_g10760, Cc06_g11310, Cc07_g10210, Cc09_g05440, Cc04_g06070, Cc02_g05140

Redox homeostasis > thiol-based redox regulation > methionine sulfoxide reductase activities (9):
Cc07_g10620, Cc05_g10560, Cc00_g30270, Cc00_g34170, Cc02_g20490, Cc02_g04840, Cc03_g02760, Cc04_g10780, Cc00_g33000
